Organism: Lonicera japonica
Source: MapMan bin assignment (PLAZA 5.0)

Genes assigned to this bin (1):
- Lj6A653T76

MapMan bin: Photosynthesis > photophosphorylation > chlororespiration > NADH dehydrogenase-like (NDH) complex > subcomplex B > component PnsB5/NDH18
Identifier: 1.1.8.1.3.5
Parent bin: Photosynthesis > photophosphorylation > chlororespiration > NADH dehydrogenase-like (NDH) complex > subcomplex B
